Pathway: Mycolic acid biosynthesis - Veillonella orientalis
KEGG pathway vor00074
Organism: Veillonella orientalis (Prokaryotes > Bacteria > other Bacillota > Veillonella)
Genes are placed on KEGG's reference pathway by orthology. The organism may not use every step.
Class: Metabolism > Lipid metabolism

Mycolic acids are alpha-alkyl, beta-hydroxy long-chain fatty acids, which are essential components of the cell walls of mycobacteria and related bacteria such as Nocardia and Rhodococcus. The structures of mycolic acids are composed of a meromycolic chain and an alpha-branch. Functional groups and carbon chain lengths vary depending on the genus, species and strain levels of bacteria. Corynebacteria also synthesize mycolic acids, called corynomycolic acids, which are shorter and less modified than mycobacterial mycolic acids. In mycobacteria, the biosynthetic pathway starts with de novo synthesis and elongation of fatty acids by FAS I and FAS II, respectively. FAS II products undergo further elongation, desaturation and modification to produce meromycolic acids, while carboxylation of very-long-chain acyl-CoA further elongated by FAS I yields carboxyacyl-CoA (alpha-branch). Mycolic beta-ketoester formed by condensation of the activated meromycolic chain and the carboxylated acyl chain, upon reduction, leads to the mature mycolate, TMM (trehalose monomycolate). Mycolyltransferase (Ag85) then catalyzes the transfer of a mycolate from TMM to the cell wall arabinogalactan and to other TMMs to form mAGP and TDM (trehalose dimycolate), respectively.

Reactions:
* Malonyl-CoA + Acyl-carrier protein => Malonyl-[acyl-carrier protein]. Malonyl-CoA + Acyl-carrier protein <=> CoA + Malonyl-[acyl-carrier protein] (R01626, EC 2.3.1.39). Catalysed by [acyl-carrier-protein] S-malonyltransferase: fabD (VEIS_11220).
* Apo-[acyl-carrier protein] => Acyl-carrier protein. CoA + Apo-[acyl-carrier protein] <=> Adenosine 3',5'-bisphosphate + Acyl-carrier protein (R01625, EC 2.7.8.7). Catalysed by holo-[acyl-carrier protein] synthase: acpS (VEIS_07950).

Other genes on the map:
* acpP (VEIS_11200): (GenBank) acyl carrier protein [K02078]
